Fatty acid biosynthesis in Ruania alkalisoli

Class: Lipid metabolism. Proteins placed by automatic annotation (unreviewed entries).

Member: beta-ketoacyl-[acyl-carrier-protein] synthase I (EC 2.3.1.41); beta-ketoacyl-[acyl-carrier-protein] synthase II (EC 2.3.1.179). Genes: IM660_10800 (A0A7M1SNQ0)
  a fatty acyl-[ACP] + malonyl-[ACP] + H(+) = a 3-oxoacyl-[ACP] + holo-[ACP] + CO2 [RHEA:22836]
  (9Z)-hexadecenoyl-[ACP] + malonyl-[ACP] + H(+) = 3-oxo-(11Z)-octadecenoyl-[ACP] + holo-[ACP] + CO2 [RHEA:55040]
Other members. Genes: acpP (IM660_10795, A0A7M1SNR9)
